GMP biosynthesis in Mycolicibacterium rhodesiae NBB3

Class: Purine metabolism. Proteins placed by automatic annotation (unreviewed entries).

Sub-pathway: GMP from XMP (L-Gln route)
Step 1 of 1: GMP synthase (glutamine-hydrolyzing) (EC 6.3.5.2). Genes: guaA (MycrhN_0556, G8RM96)
  XMP + L-glutamine + ATP + H2O = GMP + L-glutamate + AMP + diphosphate + 2 H(+) [RHEA:11680]
